# Hippo signaling pathway - multiple species - Formica exsecta (narrow-headed ant)
KEGG pathway fex04392
Organism: Formica exsecta (narrow-headed ant) (Eukaryotes > Animals > Insects > Hymenoptera)
The steps and any description are KEGG's general ones. This genome's genes are matched to them by orthology.
Class: Environmental Information Processing > Signal transduction

Hippo signaling pathways control diverse aspects of cell proliferation, survival, and morphogenesis in eukaryotes. The core organization of these networks is conserved over a billion years of evolution, with related forms described in animals and fungi. In Drosophila and mammals, Hippo/MST co-operate with Mats/Mob1 and Salvador/WW45 to activate Warts/LATS, which negatively regulates Yorkie/YAP. Yorkie/YAP interact with Scalloped/TEAD to promote gene transcriptions and control organ size through the balance between cell proliferation and apoptosis. In C. elegans, WTS-1 YAP-1 EGL-44 axis is conserved and regulates thermotolerance and healthy lifespan. In S. cerevisiae, the LATS-related Dbf2 or Dbf20 kinase in complex with Mob1 controls mitotic exit and cytokinesis, and the Hippo/MST family of kinases, STE-20, modulates Tec1, the putative yeast TEAD ortholog.

Interactions and regulation (reference wiring, genes placed by orthology):
- ds indirectly activates Mer.
- ft indirectly activates Mer.
- 115232756 [CSNK1E] indirectly activates Mer.
- Rassf inhibits hpo.
- hpo activates wts and mats by phosphorylation.
- wts inhibits yki by phosphorylation.
- jub inhibits 115239359 [SAV1] and wts.
- yki binds scalloped.
- ds indirectly activates the complex of Mer + 115235388 [EX].
- ft indirectly activates the complex of Mer + 115235388 [EX].
- 115232756 [CSNK1E] indirectly activates the complex of Mer + 115235388 [EX].
- wts inhibits yki.

Genes:
- ds (115238244): protein dachsous [K16507]
- ft (115238111): LOW QUALITY PROTEIN: cadherin-related tumor suppressor [K16669]
- 115232756: casein kinase I-like isoform X1 [K08960; EC 2.7.11.1]
- Mer (115245253): merlin isoform X1 [K16684]
- hpo (115235158): serine/threonine-protein kinase 3 isoform X1 [K04412]
- 115239359: protein salvador homolog 1-like isoform X1 [K16686]
- wts (115244463): serine/threonine-protein kinase Warts [K08791; EC 2.7.11.1]
- mats (115238526): MOB kinase activator-like 1 [K06685]
- jub (115242363): LIM domain-containing protein jub [K16682]
- yki (115235168): transcriptional coactivator yorkie-like isoform X1 [K16687]
- scalloped (115241699): transcriptional enhancer factor TEF-1 isoform X1 [K09448]
- 115235388: protein expanded-like [K16683]
- Rassf (115239560): uncharacterized protein LOC115239560 isoform X1 [K09851]
